Organism: Danio rerio

Receptors in cell-cell communication lists:
adgrb3: listed by ConnectomeDB2025; inferred from the human pair; PMID 21262840
nrxn3a (Neurexin-3a): listed by ConnectomeDB2025; inferred from the human pair; PMID 38358390

Ligand: c1ql2